Protein lipoylation via exogenous pathway in Mycoplasmoides gallisepticum S6

Class: Protein modification. Proteins placed by automatic annotation (unreviewed entries).

Sub-pathway: protein N(6)-(lipoyl)lysine from lipoate
Step 1 of 2: lipoate--protein ligase (EC 6.3.1.20). Genes: lplA (GCW_02730, A0A0F6CKX3)
  L-lysyl-[lipoyl-carrier protein] + (R)-lipoate + ATP = N(6)-[(R)-lipoyl]-L-lysyl-[lipoyl-carrier protein] + AMP + diphosphate + H(+) [RHEA:49288]
